Neutrophil extracellular trap formation - Mustela lutreola (European mink)
KEGG pathway mlk04613
Organism: Mustela lutreola (European mink) (Eukaryotes > Animals > Mammals > Carnivora)
Derived from the reference map by orthology, which does not show that the pathway is active here.
Class: Organismal Systems > Immune system

Neutrophils play a central role in innate immune defense. One of the mechanisms of neutrophil action is the formation of neutrophil extracellular traps (NETs), the extracellular structures composed of chromatin coated with histones, proteases and granular and cytosolic proteins that help catch and kill microorganisms. NETs are formed by a process known as "NETosis" that can be triggered by microorganisms and endogenous stimuli, such as damage-associated molecular patterns and immune complexes, and involves activation in most cases of nicotinamide adenine dinucleotide phosphate (NADPH)-oxidase, which produces reactive oxygen species (ROS). Recent study has reported that there are two different mechanisms of NETosis, including a lytic NETosis and a vital NETosis. Lytic NETosis begins with nuclear delobulation and the disassembly of the nuclear envelope and continues with loss of cellular polarization, chromatin decondensation and plasma membrane rupture. Vital NETosis can occur independently of cell death and involves the secreted expulsion of nuclear chromatin that is accompanied by the release of granule proteins through degranulation.

Interactions and regulation (reference wiring, genes placed by orthology)
Key: -> activation, -| inhibition, => induced expression, =| repressed expression, --- binding, -+- dissociation, ..> indirect effect, -/- lost interaction, ... state change.
131814889 [FCGR3] -> SYK
SYK -> MAP3K7
MAP3K7 -> MAP2K1/MAP2K2 (phosphorylation)
MAP2K1/MAP2K2 -> MAPK1/MAPK3 (phosphorylation)
MAPK1/MAPK3 -> the complex of CYBB + 131818096 [CYBA] + NCF1 + NCF2 + RAC1/RAC2 + NCF4 (indirect effect)
the complex of CYBB + 131818096 [CYBA] + NCF1 + NCF2 + RAC1/RAC2 + NCF4 -> Hydrogen peroxide/Superoxide
Hydrogen peroxide/Superoxide -> 131825709 [ELANE] (indirect effect)
131825709 [ELANE] ... 131825709 [ELANE]
RAF1 -> MAP2K1/MAP2K2 (phosphorylation)
TLR7/TLR8 -> the complex of CYBB + 131818096 [CYBA] + NCF1 + NCF2 + RAC1/RAC2 + NCF4 (indirect effect)
12-O-Tetradecanoylphorbol 13-acetate -> PRKCA/PRKCB/PRKCG (indirect effect)
PRKCA/PRKCB/PRKCG -> ATG7
PRKCA/PRKCB/PRKCG -> the complex of CYBB + 131818096 [CYBA] + NCF1 + NCF2 + RAC1/RAC2 + NCF4 (indirect effect)
SRC -> FCGR1A; ITGAM/ITGB2; ITGAL/ITGB2; CLEC7A; ITGAM; CR1; C5AR1
CLEC7A --- SYK
SYK -> PLCB1 group (PLCB1, PLCB4, PLCB3, PLCB2, PLCG1, PLCG2); PIK3CD group (PIK3CD, PIK3CB, PIK3CA, PIK3R3, PIK3R2, PIK3R1)
SYK -> MAPK1/MAPK3 (indirect effect)
PLCB1 group -> Diacylglycerol; D-myo-Inositol 1,4,5-trisphosphate
Diacylglycerol -> PRKCA/PRKCB/PRKCG
PIK3CD group -> Phosphatidylinositol-3,4,5-trisphosphate
Phosphatidylinositol-3,4,5-trisphosphate -> AKT3/AKT2/AKT1; NFKB1/RELA
AKT3/AKT2/AKT1 -> MTOR (indirect effect)
MTOR -> ATG7 (indirect effect)
ITGAL/ITGB2 --- SYK
ITGAM/ITGB2 --- SYK
C5AR1 --- SYK
C5AR1 -> Calcium cation (indirect effect)
Calcium cation -> PADI4 (indirect effect)
PADI4 ... PADI4
CR1 --- SYK
CR1 -> Calcium cation (indirect effect)
ITGAM --- SYK
ITGAM -> Calcium cation (indirect effect)
VDAC1 group (VDAC1, VDAC2, VDAC3, SLC25A4, SLC25A5, SLC25A6, SLC25A31, PPIF, 131836545 [VDAC1], 131832988 [VDAC3]) -> Hydrogen peroxide/Superoxide (indirect effect)
MPO ... MPO
beta-D-Glucan -> ITGAM/ITGB2; ITGAL/ITGB2
beta-D-Glucan -> CLEC7A
Mannan -> ITGAM/ITGB2; ITGAL/ITGB2
Formylmethionyl-leucyl-phenylalanine methyl ester -> FPR2
FPR2 -> PLCB1 group; PIK3CD group (indirect effect)
C3 -> ITGAM
C3 -> CR1
C5 -> C5AR1
Lipopolysaccharide -> TLR2; TLR4
TLR4 -> MAPK13 group (MAPK13, MAPK14, MAPK12, MAPK11) (indirect effect)
TLR2 -> MAPK1/MAPK3 (indirect effect)
the complex of ITGA2B + ITGB3 --- FGA/FGB/FGG
FGA/FGB/FGG --- ITGAM/ITGB2
HMGB1/131819285 [HMGB1] -> TLR2; TLR4
VWF --- ITGAM/ITGB2
131834822 [CASP4] -> GSDMD
SELP -> SELPLG
HMGB1/131819285 [HMGB1] -> AGER

Genes
PIK3CD (131809015): phosphatidylinositol 4,5-bisphosphate 3-kinase catalytic subunit delta isoform isoform X1 [K00922; EC 2.7.1.153]
PIK3CB (131824589): phosphatidylinositol 4,5-bisphosphate 3-kinase catalytic subunit beta isoform isoform X1 [K00922; EC 2.7.1.153]
PIK3CA (131824847): phosphatidylinositol 4,5-bisphosphate 3-kinase catalytic subunit alpha isoform [K00922; EC 2.7.1.153]
PLCG1 (131807620): 1-phosphatidylinositol 4,5-bisphosphate phosphodiesterase gamma-1 isoform X1 [K01116; EC 3.1.4.11]
CTSG (131835329): cathepsin G [K01319; EC 3.4.21.20]
131825709: neutrophil elastase-like [K01327; EC 3.4.21.37]
NFKB1 (131829855): nuclear factor NF-kappa-B p105 subunit isoform X1 [K02580]
PIK3R3 (131810162): phosphatidylinositol 3-kinase regulatory subunit gamma isoform X1 [K02649]
PIK3R2 (131823754): phosphatidylinositol 3-kinase regulatory subunit beta [K02649]
PIK3R1 (131832309): phosphatidylinositol 3-kinase regulatory subunit alpha isoform X1 [K02649]
PRKCA (131815964): protein kinase C alpha type [K02677; EC 2.7.11.13]
VWF (131838428): von Willebrand factor [K03900]
FGA (131831541): fibrinogen alpha chain [K03903]
FGB (131831534): fibrinogen beta chain [K03904]
FGG (131831550): fibrinogen gamma chain [K03905]
C3 (131823371): complement C3 [K03990]
C5 (131812383): complement C5 [K03994]
C5AR1 (131817734): C5a anaphylatoxin chemotactic receptor 1 [K04010]
CR1 (131814397): complement receptor type 1 isoform X1 [K04011]
FPR2 (131817572): LOW QUALITY PROTEIN: N-formyl peptide receptor 2 [K04173]
RAF1 (131824239): RAF proto-oncogene serine/threonine-protein kinase isoform X1 [K04366; EC 2.7.11.1]
MAP2K1 (131835957): dual specificity mitogen-activated protein kinase kinase 1 isoform X1 [K04368; EC 2.7.12.2]
MAP2K2 (131823312): dual specificity mitogen-activated protein kinase kinase 2 [K04369; EC 2.7.12.2]
MAPK1 (131811758): mitogen-activated protein kinase 1 [K04371; EC 2.7.11.24]
MAPK3 (131820131): mitogen-activated protein kinase 3 [K04371; EC 2.7.11.24]
RAC1 (131819826): ras-related C3 botulinum toxin substrate 1 isoform X1 [K04392]
131834822: caspase 4 [K04394; EC 3.4.22.57, 3.4.22.64]
MAP3K7 (131833596): mitogen-activated protein kinase kinase kinase 7 isoform X1 [K04427; EC 2.7.11.25]
MAPK13 (131834189): mitogen-activated protein kinase 13 isoform X1 [K04441; EC 2.7.11.24]
MAPK14 (131834191): mitogen-activated protein kinase 14 isoform X1 [K04441; EC 2.7.11.24]
MAPK12 (131839655): mitogen-activated protein kinase 12 isoform X1 [K04441; EC 2.7.11.24]
MAPK11 (131839656): mitogen-activated protein kinase 11 [K04441; EC 2.7.11.24]
AKT3 (131815063): RAC-gamma serine/threonine-protein kinase isoform X1 [K04456; EC 2.7.11.1]
AKT2 (131817507): RAC-beta serine/threonine-protein kinase isoform X1 [K04456; EC 2.7.11.1]
AKT1 (131837056): RAC-alpha serine/threonine-protein kinase [K04456; EC 2.7.11.1]
RELA (131815578): transcription factor p65 [K04735]
CLCN5 (131820740): chloride channel 3/4/5 [K05012]
CLCN4 (131821303): chloride channel 3/4/5 [K05012]
CLCN3 (131832271): chloride channel 3/4/5 [K05012]
TLR7 (131820747): toll-like receptor 7 [K05404]
ACTG1 (131816144): actin, cytoplasmic 2 [K05692]
ACTB (131820100): actin, cytoplasmic 1 [K05692]
SRC (131807708): proto-oncogene tyrosine-protein kinase Src isoform X1 [K05704; EC 2.7.10.2]
ITGAL (131819303): integrin alpha-L isoform X1 [K05718]
SYK (131813239): tyrosine-protein kinase SYK isoform X1 [K05855; EC 2.7.10.2]
PLCB1 (131808069): 1-phosphatidylinositol 4,5-bisphosphate phosphodiesterase beta-1 isoform X1 [K05858; EC 3.1.4.11]
PLCB4 (131808080): 1-phosphatidylinositol 4,5-bisphosphate phosphodiesterase beta-4 isoform X1 [K05858; EC 3.1.4.11]
PLCB3 (131814631): 1-phosphatidylinositol 4,5-bisphosphate phosphodiesterase beta-3 [K05858; EC 3.1.4.11]
PLCB2 (131836105): 1-phosphatidylinositol 4,5-bisphosphate phosphodiesterase beta-2 isoform X1 [K05858; EC 3.1.4.11]
PLCG2 (131818792): 1-phosphatidylinositol 4,5-bisphosphate phosphodiesterase gamma-2 [K05859; EC 3.1.4.11]
VDAC1 (131832037): voltage-dependent anion-selective channel protein 1 [K05862]
131836545: voltage-dependent anion-selective channel protein 1-like [K05862]
SLC25A4 (131820320): ADP/ATP translocase 1 [K05863]
SLC25A5 (131821117): ADP/ATP translocase 2 [K05863]
SLC25A6 (131821316): ADP/ATP translocase 3 [K05863]
SLC25A31 (131828020): ADP/ATP translocase 4 [K05863]
HDAC1 (131809310): histone deacetylase 1 [K06067; EC 3.5.1.98]
HDAC2 (131833482): histone deacetylase 2 isoform X1 [K06067; EC 3.5.1.98]
GP1BA (131816008): platelet glycoprotein Ib alpha chain [K06261]
ITGAM (131819539): integrin alpha-M isoform X1 [K06461]
131814889: low affinity immunoglobulin gamma Fc receptor III [K06463]
ITGB2 (131825470): integrin beta-2 [K06464]
ITGA2B (131816536): integrin alpha-IIb isoform X1 [K06476]
ITGB3 (131816001): integrin beta-3 [K06493]
SELP (131815176): P-selectin isoform X1 [K06496]
FCGR1A (131809831): high affinity immunoglobulin gamma Fc receptor I [K06498]
SELPLG (131811469): selectin P ligand [K06544]
MTOR (131810411): serine/threonine-protein kinase mTOR [K07203; EC 2.7.11.1]
RAC2 (131839444): ras-related C3 botulinum toxin substrate 2 isoform X1 [K07860]
131818096: cytochrome b-245, alpha polypeptide [K08009]
NCF2 (131815168): neutrophil cytosolic factor 2 [K08010]
NCF1 (131819646): neutrophil cytosol factor 1 [K08011]
NCF4 (131839428): neutrophil cytosolic factor 4 [K08012]
ATG7 (131824226): ubiquitin-like modifier-activating enzyme ATG7 isoform X1 [K08337]
PPIF (131828775): peptidyl-prolyl cis-trans isomerase F, mitochondrial isoform X1 [K09565; EC 5.2.1.8]
AQP9 (131835862): aquaporin-9 [K09877]
CLEC7A (131839058): C-type lectin domain family 7 member A isoform X1 [K10074]
TLR2 (131831467): toll-like receptor 2 [K10159]
TLR4 (131812598): toll-like receptor 4 isoform X1 [K10160]
TLR8 (131820746): toll-like receptor 8 [K10170]
MPO (131816606): myeloperoxidase [K10789; EC 1.11.2.2]
HMGB1 (131814077): high mobility group protein B1 [K10802]
131819285: high mobility group protein B1-like [K10802]
131809479: histone H2A type 2-B [K11251]
131809480: histone H2A type 2-C [K11251]
131809835: histone H2A type 2-A [K11251]
131809836: histone H2A type 2-A [K11251]
131820879: histone H2A-Bbd type 2/3 [K11251]
131821085: histone H2A-Bbd type 1-like [K11251]
131821400: histone H2A-Bbd type 2/3-like [K11251]
131821747: histone H2A-Bbd type 1-like [K11251]
131821767: histone H2A-Bbd type 1 [K11251]
131821813: histone H2A-Bbd type 2/3-like [K11251]
131828876: core histone macro-H2A.2 [K11251]
131829188: histone H2A.V [K11251]
131829987: histone H2A.Z [K11251]
131832064: core histone macro-H2A.1 isoform X1 [K11251]
131832714: histone H2A type 3 [K11251]
131833001: histone H2A type 1-B [K11251]
131833011: histone H2A type 1-B [K11251]
131833012: histone H2A type 1-H-like [K11251]
131833013: histone H2A type 1-B [K11251]
131833014: histone H2A type 1-B [K11251]
131833015: histone H2A type 1-B [K11251]
131833016: histone H2A type 1-B [K11251]
131833017: histone H2A type 1-E [K11251]
131833018: histone H2A type 1-E [K11251]
131833019: histone H2A type 1-C [K11251]
131833021: histone H2A type 1-B [K11251]
131833022: histone H2A type 1-D [K11251]
131833023: histone H2A type 1-H-like [K11251]
131833024: histone H2A type 1-H [K11251]
131833293: histone H2A type 1-A [K11251]
131834832: histone H2A type 1-H-like [K11251]
131836956: histone H2AX [K11251]
131839010: histone H2A.J [K11251]
131809481: histone H2B type 2-E [K11252]
131809833: histone H2B type 2-F-like isoform X1 [K11252]
131821018: late histone H2B.L4-like [K11252]
131821393: late histone H2B.L4-like [K11252]
131821800: histone H2B-like [K11252]
131821801: histone H2B type W-T-like [K11252]
131821802: histone H2B-like [K11252]
131829952: histone H2B type 2-K1 [K11252]
131831286: histone H2B type 1-F/J/L-like [K11252]
131831394: histone H2B subacrosomal variant-like [K11252]
131832715: histone H2B type 3-B [K11252]
131833025: histone H2B type 1-C/E/F/G/I [K11252]
131833026: histone H2B type 1-C/E/F/G/I [K11252]
131833027: histone H2B type 1-C/E/F/G/I [K11252]
131833028: histone H2B type 1-C/E/F/G/I [K11252]
131833029: histone H2B type 1-K [K11252]
131833030: histone H2B type 1-K-like [K11252]
131833031: histone H2B type 1-M [K11252]
131833032: histone H2B type 1-C/E/F/G/I [K11252]
131833033: histone H2B type 1-C/E/F/G/I [K11252]
131833034: histone H2B type 1-K [K11252]
131833035: histone H2B type 1-C/E/F/G/I [K11252]
131833036: histone H2B type 1-C/E/F/G/I [K11252]
131833037: histone H2B type 1-B [K11252]
131833038: histone H2B type 1-C/E/F/G/I [K11252]
131833294: histone H2B type 1-A [K11252]
131833295: histone H2B type 1-A-like [K11252]
131833306: histone H2B type 1-M-like [K11252]
131810575: uncharacterized protein LOC131810575 [K11253]
131814720: histone H3.3A [K11253]
131817006: histone H3.3A [K11253]
131821936: histone H3.3A-like [K11253]
H3-4 (131832716): histone H3.1t [K11253]
131833004: histone H3.1 [K11253]
131833005: histone H3.1 [K11253]
131833006: histone H3.1 [K11253]
131833007: histone H3.1 [K11253]
131833008: histone H3.1 [K11253]
131833051: uncharacterized protein LOC131833051 [K11253]
131833052: LOW QUALITY PROTEIN: uncharacterized protein LOC131833052 [K11253]
131833053: uncharacterized protein LOC131833053 [K11253]
131834841: histone H3.1 [K11253]
131833042: histone H4 [K11254]
131833047: histone H4 [K11254]
HAT1 (131827100): histone acetyltransferase 1 [K11303; EC 2.3.1.48]
HDAC3 (131832185): histone deacetylase 3 [K11404; EC 3.5.1.98]
HDAC5 (131815696): histone deacetylase 4/5 [K11406; EC 3.5.1.98]
HDAC4 (131827270): histone deacetylase 4/5 [K11406; EC 3.5.1.98]
HDAC6 (131820760): histone deacetylase 6 [K11407; EC 3.5.1.98]
HDAC7 (131838835): histone deacetylase 7 [K11408; EC 3.5.1.98]
HDAC9 (131829473): histone deacetylase 9 [K11409; EC 3.5.1.98]
HDAC11 (131824271): histone deacetylase 11 [K11418; EC 3.5.1.98]
CAMP (131823882): cathelicidin antimicrobial peptide isoform X1 [K13916]
VDAC2 (131828797): LOW QUALITY PROTEIN: voltage-dependent anion-selective channel protein 2 [K15040]
VDAC3 (131820455): voltage-dependent anion-selective channel protein 3 isoform X1 [K15041]
131832988: voltage-dependent anion-selective channel protein 3-like [K15041]
HDAC10 (131839653): histone deacetylase 10 [K18671; EC 3.5.1.98]
PRKCB (131819600): protein kinase C beta type isoform X1 [K19662; EC 2.7.11.13]
PRKCG (131818861): protein kinase C gamma type [K19663; EC 2.7.11.13]
AGER (131834310): receptor for advanced glycosylation end products [K19722]
GSDMD (131827766): gasdermin-D [K20917]
CYBB (131821380): NADPH oxidase 2 [K21421; EC 1.-.-.-]
PADI4 (131809817): protein-arginine deiminase 4 [K24669; EC 3.5.3.15]
